Pathway: Asthma - Alexandromys fortis (reed vole)
KEGG pathway mfot05310
Organism: Alexandromys fortis (reed vole) (Eukaryotes > Animals > Mammals > Rodents)
Projected from a reference pathway through KEGG orthologs, so not all of it need apply to this organism.
Class: Human Diseases > Immune disease

Asthma is a complex syndrome with many clinical phenotypes in both adults and children. Its major characteristics include a variable degree of airflow obstruction, bronchial hyperresponsiveness, and airway inflammation. Inhaled allergens encounter antigen presenting cells (APC) that line the airway. Upon recognition of the antigen and activation by APC, naive T cells differentiate into TH2 cells. Activated TH2 stimulate the formation of IgE by B cells. IgE molecules bind to IgE receptors located on mast cells. The crosslinking of mast-cell-bound IgE by allergens leads to the release of biologically active mediators (histamine, leukotrienes) by means of degranulation and, so, to the immediate symptoms of allergy. Mast cells also release chemotactic factors that contribute to the recruitment of inflammatory cells, particularly eosinophils, whose proliferation and differentiation from bone marrow progenitors is promoted by IL-5. The activation of eosinophils leads to release of toxic granules and oxygen free radicals that lead to tissue damage and promote the development of chronic inflammation.

[Interactions and regulation (reference wiring, genes placed by orthology)]
  126494845 [MHC2] group (126494845 [MHC2], 126494850 [MHC2], 126494852 [MHC2], 126494853 [MHC2], 126494854 [MHC2], 126494856 [MHC2], 126494857 [MHC2], 126494858 [MHC2], 126495602 [MHC2], 126495603 [MHC2], 126495604 [MHC2], 126496141 [MHC2], 126499777 [MHC2], 126499785 [MHC2], 126499788 [MHC2], 126499795 [MHC2], 126500662 [MHC2], 126502560 [MHC2], 126502685 [MHC2]) activates 126493857 [TRAV].
  Cd40lg activates Cd40.

[Genes]
  Tnf (126494877): tumor necrosis factor [K03156]
  Cd40 (126507111): tumor necrosis factor receptor superfamily member 5 [K03160]
  Cd40lg (126512121): CD40 ligand [K03161]
  Il5 (126510951): interleukin-5 [K05428]
  Il4 (126510971): interleukin-4 [K05430]
  Il9 (126502467): interleukin-9 [K05432]
  Il13 (126510962): interleukin-13 [K05435]
  Il10 (126505054): interleukin-10 [K05443]
  126494845: rano class II histocompatibility antigen, A beta chain-like [K06752]
  126494850: H-2 class II histocompatibility antigen, E-D beta chain-like isoform X1 [K06752]
  126494852: H-2 class II histocompatibility antigen, E-U alpha chain [K06752]
  126494853: HLA class II histocompatibility antigen, DO beta chain-like [K06752]
  126494854: rano class II histocompatibility antigen, B-1 beta chain-like isoform X1 [K06752]
  126494856: H-2 class II histocompatibility antigen, A-R alpha chain-like [K06752]
  126494857: H-2 class II histocompatibility antigen, A-F alpha chain-like [K06752]
  126494858: HLA class II histocompatibility antigen, DR beta 5 chain-like [K06752]
  126495602: rano class II histocompatibility antigen, A beta chain [K06752]
  126495603: H-2 class II histocompatibility antigen, A-F alpha chain-like [K06752]
  126495604: H-2 class II histocompatibility antigen, A-R alpha chain-like [K06752]
  126496141: rano class II histocompatibility antigen, A beta chain-like [K06752]
  126499777: class II histocompatibility antigen, M alpha chain [K06752]
  126499785: HLA class II histocompatibility antigen, DO alpha chain [K06752]
  126499788: HLA class II histocompatibility antigen, DP beta 1 chain-like [K06752]
  126499795: RLA class II histocompatibility antigen, DP alpha-1 chain [K06752]
  126500662: rano class II histocompatibility antigen, B-1 beta chain-like [K06752]
  126502560: HLA class II histocompatibility antigen, DO beta chain isoform X1 [K06752]
  126502685: class II histocompatibility antigen, M beta 1 chain [K06752]
  Fcer1g (126502208): high affinity immunoglobulin epsilon receptor subunit gamma [K07983]
  Fcer1a (126502177): high affinity immunoglobulin epsilon receptor subunit alpha [K08089]
  Ms4a2 (126498146): high affinity immunoglobulin epsilon receptor subunit beta [K08090]
  126493857: T cell receptor alpha chain V region [K10784]
  Prg2 (126487792): bone marrow proteoglycan [K10786]
  Epx (126510399): eosinophil peroxidase [K10788; EC 1.11.1.7]
  126492362: eotaxin-like [K16597]
